A KEGG organism pathway
Organism: Mycobacterium mantenii (Prokaryotes > Bacteria > Actinomycetota > Mycobacterium)
The steps and any description are KEGG's general ones. This genome's genes are matched to them by orthology.

## Reactions
- 2,4-Diamino-6-nitrotoluene <=> 2,4-Diamino-6-hydroxylaminotoluene (R08034, EC 1.12.99.6). Catalysed by hydrogenase large subunit: MMAN_02540; hydrogenase small subunit: MMAN_02550.
- 2,4-Diamino-6-nitrotoluene => 4-Acetamido-2-amino-6-nitrotoluene. 2,4-Diamino-6-nitrotoluene + Acetyl-CoA <=> 4-Acetamido-2-amino-6-nitrotoluene + CoA (R08036, EC 2.3.1.5). Catalysed by arylamine N-acetyltransferase: nat (MMAN_47990).

This pathway is Nitrotoluene degradation - Mycobacterium mantenii.
KEGG pathway mman00633
Class: Metabolism > Xenobiotics biodegradation and metabolism
